RNA biosynthesis > RNA polymerase I-dependent transcription > TFIf basal transcription factor heterodimer > large subunit
Musa acuminata, MapMan bin assignment (PLAZA 5.0)

Identifier: 15.2.5.2
Parent bin: RNA biosynthesis > RNA polymerase I-dependent transcription > TFIf basal transcription factor heterodimer

Genes assigned to this bin (1):
- Ma05_g19970
